Selenocysteinyl-tRNA(Sec) biosynthesis in Natrinema pallidum

Class: Aminoacyl-tRNA biosynthesis. Proteins placed by automatic annotation (unreviewed entries).

Sub-pathway: L-seryl-tRNA(Sec) from L-serine and tRNA(Sec)
Step 1 of 1: serine--tRNA ligase (EC 6.1.1.11). Genes: serS (FGF80_16125, A0A4P9TI82)
  tRNA(Sec) + L-serine + ATP = L-seryl-tRNA(Sec) + AMP + diphosphate + H(+) [RHEA:42580]
  tRNA(Ser) + L-serine + ATP = L-seryl-tRNA(Ser) + AMP + diphosphate + H(+) [RHEA:12292]
